Pathway: Fanconi anemia pathway - Lolium perenne (perennial ryegrass)
KEGG pathway lper03460
Organism: Lolium perenne (perennial ryegrass) (Eukaryotes > Plants > Monocots > Grass family)
Derived from the reference map by orthology, which does not show that the pathway is active here.
Class: Genetic Information Processing > Replication and repair

The Fanconi anemia pathway is required for the efficient repair of damaged DNA, especially interstrand cross-links (ICLs). DNA ICL is directly recognized by FANCM and associated proteins, that recruit the FA core complex. The FA core complex monoubiquitinates FANCD2 and FANCI. The monoubiquitinated FANCD2/FANCI becomes an active form and interacts with a series of DNA repair proteins and facilitates downstream repair pathways. Fanconi anemia is caused by mutations in one of at least 13 FA genes and is characterized by congenital growth abnormalities, bone marrow failure and cancer predisposition.

## Interactions and regulation (reference wiring, genes placed by orthology)
Key: -> activation, -| inhibition, => induced expression, =| repressed expression, --- binding, -+- dissociation, ..> indirect effect, -/- lost interaction, ... state change.
127319221 [ATR] phosphorylates 127294162 [FANCM] and 127331580 [FANCI]
127294162 [FANCM] --- 127321240 [APITD1]/127335285 [STRA13]
127299732 [WDR48] -| 127293065 [FANCL]
127307286 [TELO2] -> 127319221 [ATR]
The complex of 127294162 [FANCM] + 127293065 [FANCL] + 127342855 [UBE2T] + 127321240 [APITD1]/127335285 [STRA13] ubiquitinates 127331580 [FANCI] and 127333811 [FANCD2]
127333811 [FANCD2] -> 127341280 [BRCA2]; 127318041 [FAN1]
127341280 [BRCA2] -> 127295313 [RAD51]/127299492 [RAD51]
127318041 [FAN1] -> the complex of 127345929 [MLH1] + 127307348 [PMS2]
the complex of 127305720 [BLM]/127334884 [BLM] + 127318382 [RMI1] + 127293424 [RMI2] + 127296852 [TOP3]/127302225 [TOP3] --- 127294162 [FANCM]; 127293876 [RFA1] group (127293876 [RFA1], 127296499 [RFA1], 127305768 [RFA1], 127321173 [RFA1], 127342732 [RFA1], 127345391 [RFA1], 127347159 [RFA1], 127348046 [RFA1], 127342281 [RPA3], 127342398 [RPA3])
127302881 [BRIP1] --- 127341280 [BRCA2]
127302881 [BRIP1] -> the complex of 127345929 [MLH1] + 127307348 [PMS2]
127341280 [BRCA2] -> 127342720 [RAD51L2]

## Genes
127331655: DNA polymerase zeta catalytic subunit isoform X1 [K02350; EC 2.7.7.7]
127296852: DNA topoisomerase 3-alpha isoform X1 [K03165; EC 5.6.2.1]
127302225: DNA topoisomerase 3-beta [K03165; EC 5.6.2.1]
127343942: DNA polymerase eta isoform X1 [K03509; EC 2.7.7.7]
127312371: DNA repair protein REV1 [K03515; EC 2.7.7.-]
127295313: DNA repair protein RAD51 homolog A [K04482]
127299492: DNA repair protein RAD51 homolog B isoform X1 [K04482]
127319221: serine/threonine-protein kinase ATR [K06640; EC 2.7.11.1]
127293876: replication protein A 70 kDa DNA-binding subunit C [K07466]
127296499: replication protein A 70 kDa DNA-binding subunit B [K07466]
127305768: replication protein A 70 kDa DNA-binding subunit A [K07466]
127321173: replication protein A 70 kDa DNA-binding subunit C [K07466]
127342732: replication protein A 70 kDa DNA-binding subunit C [K07466]
127345391: replication protein A 70 kDa DNA-binding subunit C-like [K07466]
127347159: replication protein A 70 kDa DNA-binding subunit C-like [K07466]
127348046: replication protein A 70 kDa DNA-binding subunit A [K07466]
127345929: DNA mismatch repair protein MLH1 [K08734]
127341280: breast cancer 2 susceptibility protein [K08775]
127345729: crossover junction endonuclease MUS81 isoform X1 [K08991; EC 3.1.22.-]
127345735: crossover junction endonuclease MUS81 isoform X1 [K08991; EC 3.1.22.-]
127293065: E3 ubiquitin-protein ligase FANCL [K10606; EC 2.3.2.27]
127342281: replication protein A 14 kDa subunit [K10740]
127342398: replication protein A 14 kDa subunit [K10740]
127320900: DNA excision repair protein ERCC-4 [K10848; EC 3.1.-.-]
127306451: DNA excision repair protein ERCC-1 [K10849]
127307348: DNA mismatch repair protein PMS2 [K10858]
127342720: RAD51-like protein 2 [K10870]
127333811: fanconi anemia group D2 protein [K10891]
127331580: fanconi anemia group I protein [K10895]
127294162: fanconi anemia group M protein [K10896]
127305720: ATP-dependent DNA helicase Q-like 3 [K10901; EC 5.6.2.4]
127334884: ATP-dependent DNA helicase Q-like 4A [K10901; EC 5.6.2.4]
127318382: RecQ-mediated genome instability protein 1 [K10990]
127307286: telomere length regulation protein [K11137]
127321240: centromere protein S [K11511]
127342855: uncharacterized protein LOC127342855 [K13960; EC 2.3.2.23]
127294744: structure-specific endonuclease subunit slx1 [K15078; EC 3.6.1.-]
127335285: centromere protein X [K15360]
127299732: WD repeat-containing protein 48 [K15361]
127302881: uncharacterized protein LOC127302881 [K15362; EC 5.6.2.3]
127318041: fanconi-associated nuclease 1 homolog isoform X1 [K15363; EC 3.1.21.-, 3.1.4.1]
127293424: RecQ-mediated genome instability protein 2 [K15365]
